Receptor: IL10RB
Organism: Sus scrofa

Ligands in cell-cell communication lists:
IL10 (Interleukin-10): listed by ConnectomeDB2025; inferred from the human pair; PMID 9312047
IL22: listed by ConnectomeDB2025; inferred from the human pair; PMID 10875937
IL24: listed by ConnectomeDB2025; inferred from the human pair; PMID 20061404
IL26: listed by ConnectomeDB2025; inferred from the human pair; PMID 14764663
IL29: listed by ConnectomeDB2025; inferred from the human pair; PMID 12469119, 28329704
LOC102161030: listed by ConnectomeDB2025; inferred from the human pair; PMID 26134097